# External stimuli response > carbon dioxide

Organism: Sorghum bicolor
Source: MapMan bin assignment (PLAZA 5.0)

External stimuli response > carbon dioxide > sensing and signalling (5):
- LOC8059242 (protein DETOXIFICATION 56)
- LOC8062515 (serine/threonine-protein kinase SAPK10)
- LOC8083799 (serine/threonine-protein kinase STY8)
- LOC8067686 (serine/threonine-protein kinase HT1)
- LOC8054939 (serine/threonine-protein kinase STY8)

Identifier: 26.2
Parent bin: External stimuli response
Child terms with annotated genes: External stimuli response > carbon dioxide > sensing and signalling (5)
